L-proline biosynthesis in Sediminivirga luteola

Class: Amino-acid biosynthesis. Proteins placed by automatic annotation (unreviewed entries).

Sub-pathway: L-glutamate 5-semialdehyde from L-glutamate
Step 1 of 2: glutamate 5-kinase (EC 2.7.2.11). Genes: proB (GCM10011333_24680, A0A8J2TZK1)
  L-glutamate + ATP = L-glutamyl 5-phosphate + ADP [RHEA:14877]
Step 2 of 2: glutamate-5-semialdehyde dehydrogenase (EC 1.2.1.41). Genes: proA (GCM10011333_24670, A0A8J2TZI1)
  L-glutamate 5-semialdehyde + phosphate + NADP(+) = L-glutamyl 5-phosphate + NADPH + H(+) [RHEA:19541]

Sub-pathway: L-proline from L-glutamate 5-semialdehyde
Step 1 of 1: pyrroline-5-carboxylate reductase (EC 1.5.1.2). Genes: proC (GCM10011333_00740, A0A8J2XID2)
  L-proline + NAD(+) = (S)-1-pyrroline-5-carboxylate + NADH + 2 H(+) [RHEA:14105]
  L-proline + NADP(+) = (S)-1-pyrroline-5-carboxylate + NADPH + 2 H(+) [RHEA:14109]
